Path2Models BMID000000141434: Other types of O-glycan biosynthesis
Organism: Sordaria macrospora (strain ATCC MYA-333 / DSM 997 / K(L3346) / K-hell)
3 reactions and 4 genes.
The model assigns no subsystems; reactions are grouped by the KEGG pathway of their KEGG reaction, so a group may be only a fragment of its pathway. Arrows are two-way because the pipeline did not curate directions.

reaction | equation | compartment | EC | gene rule | PMID
MNXR48822_i | Dolichyl phosphate D-mannose + Protein serine <-> MNXM7893 + Dolichyl phosphate | intracellular | 2.4.1.109 | SMAC_02375 or SMAC_06805 or SMAC_08483 | -
MNXR61090_i | GDP(2-) + MNXM9253 <-> MNXM7893 + GDP-alpha-D-mannose | intracellular | 2.4.1.- | SMAC_04663 | -
MNXR61091_i | GDP-alpha-D-mannose + MNXM9253 <-> GDP(2-) + MNXM9337 | intracellular | 2.4.1.- | SMAC_04663 | -

Genes: SMAC_04663, SMAC_02375, SMAC_06805, SMAC_08483